L-serine biosynthesis in Affinirhizobium rhizoryzae

Class: Amino-acid biosynthesis. Proteins placed by automatic annotation (unreviewed entries).

Sub-pathway: L-serine from 3-phospho-D-glycerate
Step 1 of 3: phosphoglycerate dehydrogenase (EC 1.1.1.95). Genes: GGQ72_002391 (A0A7W6LG94)
  (2R)-3-phosphoglycerate + NAD(+) = 3-phosphooxypyruvate + NADH + H(+) [RHEA:12641]
Step 2 of 3: phosphoserine transaminase (EC 2.6.1.52). Genes: GGQ72_002392 (A0A7W6LGA2)
  O-phospho-L-serine + 2-oxoglutarate = 3-phosphooxypyruvate + L-glutamate [RHEA:14329]
Step 3 of 3: phosphoserine phosphatase (EC 3.1.3.3). Genes: GGQ72_000326 (A0A7W6LCU5)
  O-phospho-D-serine + H2O = D-serine + phosphate [RHEA:24873]
  O-phospho-L-serine + H2O = L-serine + phosphate [RHEA:21208]
